A KEGG organism pathway
Organism: Streptomyces changanensis (Prokaryotes > Bacteria > Actinomycetota > Streptomyces)
Derived from the reference map by orthology, which does not show that the pathway is active here.

Genes:
* NRO40_10995: beta-N-acetylhexosaminidase [K12373; EC 3.2.1.52]
* NRO40_18635: family 20 glycosylhydrolase [K12373; EC 3.2.1.52]
* NRO40_27295: beta-N-acetylhexosaminidase [K12373; EC 3.2.1.52]
* NRO40_23035: glycoside hydrolase family 2 protein [K01192; EC 3.2.1.25]

Name of this pathway: Other glycan degradation - Streptomyces changanensis
KEGG pathway schg00511
Class: Metabolism > Glycan biosynthesis and metabolism
